evm.TU.supercontig_35.34 targets
Carica papaya, PlantRegMap

Method: promoter motif matches that lie in conserved elements or pass the FunTFBS conservation filter

Targets with a functional binding site (FunTFBS) (40):
evm.TU.supercontig_1.190, evm.TU.supercontig_1.191, evm.TU.supercontig_1.8, evm.TU.supercontig_103.64, evm.TU.supercontig_112.42, evm.TU.supercontig_113.21, evm.TU.supercontig_12.238, evm.TU.supercontig_136.21, evm.TU.supercontig_150.47, evm.TU.supercontig_16.197, evm.TU.supercontig_161.34, evm.TU.supercontig_162.1, evm.TU.supercontig_166.8, evm.TU.supercontig_177.22, evm.TU.supercontig_18.41, evm.TU.supercontig_19.83, evm.TU.supercontig_19.95, evm.TU.supercontig_2.109, evm.TU.supercontig_2.231, evm.TU.supercontig_26.139, evm.TU.supercontig_26.174, evm.TU.supercontig_27.157, evm.TU.supercontig_27.227, evm.TU.supercontig_27.228, evm.TU.supercontig_3.296,
evm.TU.supercontig_42.182, evm.TU.supercontig_43.37, evm.TU.supercontig_43.48, evm.TU.supercontig_44.128, evm.TU.supercontig_46.107, evm.TU.supercontig_49.162, evm.TU.supercontig_55.134, evm.TU.supercontig_65.118, evm.TU.supercontig_7.99, evm.TU.supercontig_72.46, evm.TU.supercontig_8.86, evm.TU.supercontig_81.30, evm.TU.supercontig_810.5, evm.TU.supercontig_84.65, evm.TU.supercontig_9.149

Targets with a motif in a conserved element (123):
evm.TU.supercontig_13.75, evm.TU.supercontig_9.160, evm.TU.supercontig_52.105, evm.TU.supercontig_117.91, evm.TU.supercontig_108.62, evm.TU.supercontig_84.111, evm.TU.supercontig_214.15, evm.TU.supercontig_25.65, evm.TU.supercontig_731.2, evm.TU.supercontig_43.38, evm.TU.supercontig_49.149, evm.TU.supercontig_7.102, evm.TU.supercontig_128.67, evm.TU.supercontig_171.22, evm.TU.supercontig_98.25, evm.TU.supercontig_103.99, evm.TU.supercontig_3.62, evm.TU.supercontig_8.309, evm.TU.supercontig_96.12, evm.TU.supercontig_179.39, evm.TU.supercontig_1367.1, evm.TU.supercontig_94.49, evm.TU.supercontig_131.23, evm.TU.supercontig_41.23, evm.TU.supercontig_6.287,
evm.TU.supercontig_159.17, evm.TU.supercontig_13.76, evm.TU.supercontig_43.82, evm.TU.supercontig_165.20, evm.TU.supercontig_81.44, evm.TU.supercontig_150.18, evm.TU.supercontig_19.196, evm.TU.supercontig_10.234, gevm.TU.contig_27553.1, evm.TU.supercontig_98.15, evm.TU.supercontig_23.98, evm.TU.supercontig_16.125, evm.TU.supercontig_3.106, evm.TU.supercontig_16.146, evm.TU.supercontig_415.3, evm.TU.supercontig_108.27, evm.TU.supercontig_32.135, evm.TU.supercontig_18.167, evm.TU.supercontig_165.19, evm.TU.supercontig_217.1, evm.TU.supercontig_89.46, evm.TU.supercontig_77.10, evm.TU.supercontig_34.150, evm.TU.supercontig_13.178, evm.TU.supercontig_48.78,
evm.TU.supercontig_13.151, evm.TU.supercontig_157.48, evm.TU.supercontig_5.207, evm.TU.supercontig_166.18, evm.TU.supercontig_51.34, evm.TU.supercontig_43.40, gevm.TU.contig_24748.6, evm.TU.supercontig_136.73, evm.TU.supercontig_127.42, evm.TU.supercontig_62.19, evm.TU.supercontig_438.2, evm.TU.supercontig_9.135, evm.TU.supercontig_128.5, evm.TU.supercontig_29.53, evm.TU.supercontig_98.23, evm.TU.supercontig_81.41, evm.TU.supercontig_8.70, evm.TU.supercontig_77.9, evm.TU.supercontig_65.111, gevm.TU.contig_26951.4, evm.TU.supercontig_0.146, evm.TU.supercontig_46.40, evm.TU.supercontig_183.10, evm.TU.supercontig_7.40, evm.TU.supercontig_91.61,
evm.TU.supercontig_13.201, evm.TU.supercontig_15.31, evm.TU.supercontig_64.93, evm.TU.supercontig_88.1, evm.TU.supercontig_6.269, evm.TU.supercontig_62.150, evm.TU.supercontig_18.174, evm.TU.supercontig_1.276, evm.TU.supercontig_34.151, evm.TU.supercontig_14.63, evm.TU.supercontig_113.33, evm.TU.supercontig_43.33, evm.TU.supercontig_32.156, evm.TU.supercontig_85.100, evm.TU.supercontig_86.69, evm.TU.supercontig_8.264, evm.TU.supercontig_173.43, evm.TU.supercontig_157.22, evm.TU.supercontig_3.418, evm.TU.supercontig_84.56, evm.TU.supercontig_116.5, evm.TU.supercontig_38.68, evm.TU.supercontig_1476.1, evm.TU.supercontig_30.68, evm.TU.supercontig_139.41,
evm.TU.supercontig_140.41, evm.TU.supercontig_23.80, evm.TU.supercontig_20.169, evm.TU.supercontig_217.19, evm.TU.supercontig_5.100, evm.TU.supercontig_2.277, evm.TU.supercontig_998.3, evm.TU.supercontig_27.120, evm.TU.supercontig_16.124, evm.TU.supercontig_104.90, evm.TU.supercontig_9.326, evm.TU.supercontig_62.151, evm.TU.supercontig_1455.1, evm.TU.supercontig_222.2, evm.TU.supercontig_34.137, evm.TU.supercontig_7.56, evm.TU.supercontig_3.215, evm.TU.supercontig_162.17, evm.TU.supercontig_332.3, evm.TU.supercontig_954.2, evm.TU.supercontig_116.27, evm.TU.supercontig_467.1, evm.TU.supercontig_45.27
